L-tryptophan biosynthesis in Granulicella arctica

Class: Amino-acid biosynthesis. Proteins placed by automatic annotation (unreviewed entries).

Sub-pathway: L-tryptophan from chorismate
Step 1 of 5: anthranilate synthase (EC 4.1.3.27). Genes: trpE (HDF17_000144, A0A7Y9PDC9)
  chorismate + L-glutamine = anthranilate + pyruvate + L-glutamate + H(+) [RHEA:21732]
Step 2 of 5: anthranilate phosphoribosyltransferase (EC 2.4.2.18). Genes: trpD (HDF17_000190, A0A7Y9PDF8)
  N-(5-phospho-beta-D-ribosyl)anthranilate + diphosphate = 5-phospho-alpha-D-ribose 1-diphosphate + anthranilate [RHEA:11768]
Step 3 of 5: phosphoribosylanthranilate isomerase (EC 5.3.1.24). Genes: trpF (HDF17_000669, A0A7Y9PEE4)
  N-(5-phospho-beta-D-ribosyl)anthranilate = 1-(2-carboxyphenylamino)-1-deoxy-D-ribulose 5-phosphate [RHEA:21540]
Step 4 of 5: indole-3-glycerol-phosphate synthase (EC 4.1.1.48). Genes: trpC (HDF17_000670, A0A7Y9PED3)
  1-(2-carboxyphenylamino)-1-deoxy-D-ribulose 5-phosphate + H(+) = (1S,2R)-1-C-(indol-3-yl)glycerol 3-phosphate + CO2 + H2O [RHEA:23476]
Step 5 of 5: tryptophan synthase (EC 4.2.1.20). Genes: trpA (HDF17_000666, A0A7Y9PEH1), trpB (HDF17_000668, A0A7Y9PFV4)
  (1S,2R)-1-C-(indol-3-yl)glycerol 3-phosphate + L-serine = D-glyceraldehyde 3-phosphate + L-tryptophan + H2O [RHEA:10532]
